ubiquinol-6 biosynthesis from 4-aminobenzoate (yeast) in Penicillium freii
Subsystem of Pfreii (Penicillium-GEMs), a genome-scale metabolic model of Penicillium freii. It holds 5 reactions and 4 genes.
The model file names no subsystems; reactions are grouped by the subsystem or pathway that their identifiers have in BiGG, VMH, KEGG or MetaCyc, so a group may be only a fragment of its pathway.

reaction | equation | compartment | EC | gene rule | PMID
RXN-14291: p-aminobenzoate:hexaprenyldiphosphate heaxaprenyltransferase | 4-aminobenzoate + ALL-TRANS-HEXAPRENYL-DIPHOSPHATE_CCO-CYTOSOL → 3-hexaprenyl-4-aminobenzoate + diphosphate | several | - | KUM61989.1 | -
RXN-14292: 3-h3exaprenyl-4-aminobenzoate hydroxylase | oxygen (OXYGEN-MOLECULE_CCO-CYTOSOL) + NADPH + H+ (PROTON_CCO-CYTOSOL) + 3-hexaprenyl-4-aminobenzoate → 3-hexaprenyl-4-amino-5-hydroxybenzoate + NADP+ + H2O | several | - | KUM61245.1 | -
RXN3O-54: no name RXN3O-54 | 2-HEXAPRENYL-6-METHOXY-14-BENZOQUINOL_CCO-CYTOSOL + S-adenosyl-L-methionine → 2-HEXAPRENYL-3-METHYL-6-METHOXY-14-BENZ_CCO-CYTOSOL + S-adenosyl-L-homocysteine | several | - | unknown gene | -
RXN3O-75: no name ENZRXN-14642 | NADPH + oxygen (OXYGEN-MOLECULE_CCO-CYTOSOL) + 2-HEXAPRENYL-3-METHYL-6-METHOXY-14-BENZ_CCO-CYTOSOL → 2-HEXAPRENYL-3-METHYL-5-HYDROXY-6-METHOX_CCO-CYTOSOL + H2O + NADP+ | several | - | KUM66547.1 | -
RXN3O-102: 3-demethylubiquinol-6 3-O-methyltransferase | S-adenosyl-L-methionine + 2-HEXAPRENYL-3-METHYL-5-HYDROXY-6-METHOX_CCO-CYTOSOL → H+ (PROTON_CCO-CYTOSOL) + S-adenosyl-L-homocysteine + UBIQUINOL-30_CCO-CYTOSOL | several | - | KUM63040.1 | -